Malonyl-CoA biosynthesis in Paenirhizobium naphthalenivorans

Class: Lipid metabolism. Proteins placed by automatic annotation (unreviewed entries).

Sub-pathway: malonyl-CoA from acetyl-CoA
Step 1 of 1: biotin carboxylase (EC 6.3.4.14). Genes: RNA01_05170 (A0A512HDQ6), accC (RNA01_33710, A0A512HLW6)
  N(6)-biotinyl-L-lysyl-[protein] + hydrogencarbonate + ATP = N(6)-carboxybiotinyl-L-lysyl-[protein] + ADP + phosphate + H(+) [RHEA:13501]
Step 1 of 1: acetyl-CoA carboxytransferase (EC 2.1.3.15). Genes: accA (RNA01_32220, A0A512HLK8), accD (RNA01_35070, A0A512HM91)
  N(6)-carboxybiotinyl-L-lysyl-[protein] + acetyl-CoA = N(6)-biotinyl-L-lysyl-[protein] + malonyl-CoA [RHEA:54728]
